Cell wall organisation > cell wall proteins > hydroxyproline-rich glycoprotein activities > extensin activities
Erigeron canadensis, MapMan bin assignment (PLAZA 5.0)

Identifier: 21.4.1.3
Parent bin: Cell wall organisation > cell wall proteins > hydroxyproline-rich glycoprotein activities
Child terms with annotated genes: Cell wall organisation > cell wall proteins > hydroxyproline-rich glycoprotein activities > extensin activities > LRR-domain extensin (9); Cell wall organisation > cell wall proteins > hydroxyproline-rich glycoprotein activities > extensin activities > extensin glycosylation (5)

Cell wall organisation > cell wall proteins > hydroxyproline-rich glycoprotein activities > extensin activities > LRR-domain extensin (9):
ECA234G2773, ECA234G3799, ECA236G1787, ECA238G1374, ECA240G0031, ECA240G0608, ECA240G2707, ECA240G4728, ECA246G3170

Cell wall organisation > cell wall proteins > hydroxyproline-rich glycoprotein activities > extensin activities > extensin glycosylation (5):
ECA246G1310, ECA232G4221, ECA238G2031, ECA246G5338, ECA232G4440
